Organism: Vaccinium macrocarpon
Source: MapMan bin assignment (PLAZA 5.0)

Component (1):
vmacro03198

MapMan bin: Vesicle trafficking > post-Golgi trafficking > vesicle tethering > RAB5-RAB7-dependent pathway > MON1-CCZ1 RAB7 nucleotide exchange factor complex
Identifier: 22.3.4.5.5
Parent bin: Vesicle trafficking > post-Golgi trafficking > vesicle tethering > RAB5-RAB7-dependent pathway
Child terms with annotated genes: Vesicle trafficking > post-Golgi trafficking > vesicle tethering > RAB5-RAB7-dependent pathway > MON1-CCZ1 RAB7 nucleotide exchange factor complex > component MON1/SAND (1)
